# Pentose phosphate pathway - Desulforapulum autotrophicum
KEGG pathway dat00030
Organism: Desulforapulum autotrophicum (Prokaryotes > Bacteria > Thermodesulfobacteriota > Desulforapulum)
Derived from the reference map by orthology, which does not show that the pathway is active here.
Class: Metabolism > Carbohydrate metabolism

The pentose phosphate pathway is a process of glucose turnover that produces NADPH as reducing equivalents and pentoses as essential parts of nucleotides. There are two different phases in the pathway. One is irreversible oxidative phase in which glucose-6P is converted to ribulose-5P by oxidative decarboxylation, and NADPH is generated. The other is reversible non-oxidative phase in which phosphorylated sugars are interconverted to generate xylulose-5P, ribulose-5P, and ribose-5P. Phosphoribosyl pyrophosphate (PRPP) formed from ribose-5P is an activated compound used in the biosynthesis of histidine and purine/pyrimidine nucleotides. This pathway map also shows the Entner-Doudoroff pathway where 6-P-gluconate is dehydrated and then cleaved into pyruvate and glyceraldehyde-3P.

## Pentose phosphate pathway, non-oxidative phase, fructose-6P => ribose-5P (module M00007, complete in this genome)
1) D-Fructose 6-phosphate + D-Glyceraldehyde 3-phosphate <=> D-Erythrose 4-phosphate + D-Xylulose 5-phosphate (R01067, EC 2.2.1.1). Catalysed by transketolase: tkt1 (HRM2_48140).
2) D-Erythrose 4-phosphate + D-Fructose 6-phosphate <=> Sedoheptulose 7-phosphate + D-Glyceraldehyde 3-phosphate. Sedoheptulose 7-phosphate + D-Glyceraldehyde 3-phosphate <=> D-Erythrose 4-phosphate + D-Fructose 6-phosphate (R08575, EC 2.2.1.2). Catalysed by transaldolase: talC (HRM2_27510).
3) Sedoheptulose 7-phosphate + D-Glyceraldehyde 3-phosphate <=> D-Ribose 5-phosphate + D-Xylulose 5-phosphate (R01641, EC 2.2.1.1). Catalysed by transketolase: tkt1.
4) D-Xylulose 5-phosphate <=> D-Ribulose 5-phosphate. D-Ribulose 5-phosphate <=> D-Xylulose 5-phosphate (R01529, EC 5.1.3.1). Catalysed by ribulose-phosphate 3-epimerase: rpe (HRM2_27020).
5) D-Ribulose 5-phosphate <=> D-Ribose 5-phosphate. D-Ribose 5-phosphate <=> D-Ribulose 5-phosphate (R01056, EC 5.3.1.6). Catalysed by ribose 5-phosphate isomerase B: rpiB (HRM2_31310).

## Pentose phosphate pathway (Pentose phosphate cycle) (module M00004, partly present)
1) beta-D-Glucose 6-phosphate => D-Glucono-1,5-lactone 6-phosphate. Reaction R02736 or R10907. No gene is listed for this step.
2) D-Glucono-1,5-lactone 6-phosphate => 6-Phospho-D-gluconate. Reaction R02035. No gene is listed for this step.
3) 6-Phospho-D-gluconate => D-Ribulose 5-phosphate. Reaction R01528 or R10221. No gene is listed for this step.
4) D-Ribulose 5-phosphate <=> D-Xylulose 5-phosphate. Reaction R01529 (rpe), as in step 4 of module M00007.
5) From the product of step 3: D-Ribulose 5-phosphate <=> D-Ribose 5-phosphate. Reaction R01056 (rpiB), as in step 5 of module M00007.
6) D-Ribose 5-phosphate + D-Xylulose 5-phosphate <=> Sedoheptulose 7-phosphate + D-Glyceraldehyde 3-phosphate. Reaction R01641 (tkt1), as in step 3 of module M00007.
7) Sedoheptulose 7-phosphate + D-Glyceraldehyde 3-phosphate <=> D-Erythrose 4-phosphate + D-Fructose 6-phosphate. Reaction R08575 (talC), as in step 2 of module M00007.
8) D-Erythrose 4-phosphate + D-Xylulose 5-phosphate <=> D-Fructose 6-phosphate + D-Glyceraldehyde 3-phosphate. Reaction R01067 (tkt1), as in step 1 of module M00007.
9) D-Fructose 6-phosphate <=> alpha-D-Glucose 6-phosphate. alpha-D-Glucose 6-phosphate <=> D-Fructose 6-phosphate (R13199, EC 5.3.1.9). Catalysed by glucose-6-phosphate isomerase: pgi (HRM2_31600).
10) alpha-D-Glucose 6-phosphate <=> beta-D-Glucose 6-phosphate (R02739, EC 5.3.1.9). Catalysed by glucose-6-phosphate isomerase: pgi.

## Formaldehyde assimilation, ribulose monophosphate pathway (module M00345, partly present)
1) D-Ribulose 5-phosphate + Formaldehyde <=> D-arabino-Hex-3-ulose 6-phosphate. Reaction R05338. No gene is listed for this step.
2) D-arabino-Hex-3-ulose 6-phosphate <=> D-Fructose 6-phosphate. Reaction R05339. No gene is listed for this step.
3) D-Fructose 6-phosphate => D-Fructose 1,6-bisphosphate. ATP + D-Fructose 6-phosphate <=> ADP + D-Fructose 1,6-bisphosphate (R00756, EC 2.7.1.11). Catalysed by 6-phosphofructokinase 1: HRM2_22130; 6-phosphofructokinase 2: pfkB1 (HRM2_08650); ATP-dependent phosphofructokinase / diphosphate-dependent phosphofructokinase: pfkA2 (HRM2_38050).
4) D-Fructose 1,6-bisphosphate <=> D-Glyceraldehyde 3-phosphate. D-Fructose 1,6-bisphosphate <=> Glycerone phosphate + D-Glyceraldehyde 3-phosphate (R01068, EC 4.1.2.13). Catalysed by fructose-bisphosphate aldolase, class I: fba1 (HRM2_07620); fructose-bisphosphate aldolase, class II: fba2 (HRM2_08640), HRM2_35690.

## Further reactions
* D-Ribose 5-phosphate <=> 5-Phospho-alpha-D-ribose 1-diphosphate. ATP + D-Ribose 5-phosphate <=> AMP + 5-Phospho-alpha-D-ribose 1-diphosphate (R01049, EC 2.7.6.1). Catalysed by ribose-phosphate pyrophosphokinase: prsA1 (HRM2_00970), prsA2 (HRM2_16810).
* D-Glyceraldehyde => D-Glycerate. D-Glyceraldehyde + H2O + Oxidized ferredoxin <=> D-Glycerate + H+ + Reduced ferredoxin (R08571, EC 1.2.7.5). Catalysed by aldehyde:ferredoxin oxidoreductase: aor1 (HRM2_02020), aor2 (HRM2_04880), aor3 (HRM2_05270), HRM2_14160, HRM2_14170, aor4 (HRM2_14310), aor5 (HRM2_14400), aor6 (HRM2_33750), aor7 (HRM2_38620), aor8 (HRM2_38700), HRM2_44080.
* D-Fructose 6-phosphate <=> D-Fructose 1,6-bisphosphate. Diphosphate + D-Fructose 6-phosphate <=> Orthophosphate + D-Fructose 1,6-bisphosphate (R00764, EC 2.7.1.90). Catalysed by diphosphate-dependent phosphofructokinase: pfp (HRM2_28010); ATP-dependent phosphofructokinase / diphosphate-dependent phosphofructokinase: pfkA2.
* D-Fructose 1,6-bisphosphate => D-Fructose 6-phosphate. D-Fructose 1,6-bisphosphate + H2O <=> D-Fructose 6-phosphate + Orthophosphate (R00762, EC 3.1.3.11). Catalysed by fructose-1,6-bisphosphatase II: glpX (HRM2_21890); fructose-1,6-bisphosphatase III: fbp1 (HRM2_08610).
* alpha-D-Glucose 6-phosphate <=> beta-D-Fructose 6-phosphate (R02740, EC 5.3.1.9). Catalysed by glucose-6-phosphate isomerase: pgi.
* D-Glycerate => 2-Phospho-D-glycerate. D-Glycerate + ATP <=> 2-Phospho-D-glycerate + ADP (R08572, EC 2.7.1.165). Catalysed by glycerate 2-kinase: ttuD (HRM2_40640).
* alpha-D-Ribose 1-phosphate <=> D-Ribose 5-phosphate (R01057, EC 5.4.2.2). Catalysed by phosphoglucomutase: pgm (HRM2_08690); phosphomannomutase / phosphoglucomutase: algC (HRM2_40580).

## Modules complete in this genome
* PRPP biosynthesis, ribose-5P => PRPP (M00005)
* Pentose phosphate pathway, non-oxidative phase, fructose-6P => ribose-5P (M00007)
